Organism: Idiomarina loihiensis L2TR. Proteins placed by automatic annotation (unreviewed entries).

Other members. Genes: tyrA (IL1721, Q5QUU3)

Pathway: L-tyrosine biosynthesis (amino-acid biosynthesis) in Idiomarina loihiensis L2TR.
